Organism: Kluyveromyces dobzhanskii CBS 2104. Proteins placed by automatic annotation (unreviewed entries).

Sub-pathway: S-adenosylmethioninamine from S-adenosyl-L-methionine
Step 1 of 1: adenosylmethionine decarboxylase (EC 4.1.1.50). Genes: KLDO_g649 (A0A0A8L2A9)
  S-adenosyl-L-methionine + H(+) = S-adenosyl 3-(methylsulfanyl)propylamine + CO2 [RHEA:15981]

Pathway: S-adenosylmethioninamine biosynthesis (amine and polyamine biosynthesis) in Kluyveromyces dobzhanskii CBS 2104.
